EMBL GEMs Arenibacter algicola SMS7: Citric Acid Cycle
Organism: Arenibacter algicola SMS7
12 reactions and 12 genes.
The model file names no subsystems; reactions are grouped by the subsystem or pathway that their identifiers have in BiGG, VMH, KEGG or MetaCyc, so a group may be only a fragment of its pathway.

reaction | equation | compartment | EC | gene rule | PMID
AKGDb: Oxoglutarate dehydrogenase (dihydrolipoamide S-succinyltransferase) | CoA + S Succinyldihydrolipoamide -> Succinyl-CoA + Dihydrolipoamide | cytosol | 2.3.1.61 | WP_093978363.1 | -
SUCOAS: Succinyl-CoA synthetase (ADP-forming) | ATP + CoA + Succinate <-> ADP + Phosphate + Succinyl-CoA | cytosol | 6.2.1.5 | WP_031443424.1 and WP_031444162.1 | -
FRD3: Fumarate reductase | 2-Demethylmenaquinol 8 + Fumarate -> 2-Demethylmenaquinone 8 + Succinate | cytosol | 1.3.99.1 | - | -
FUM: Fumarase | Fumarate + H2O <-> L-Malate | cytosol | 4.2.1.2 | WP_093979616.1 | -
MDH: Malate dehydrogenase | L-Malate + NAD+ <-> H+ + NADH + Oxaloacetate | cytosol | 1.1.1.37 | WP_093978677.1 | -
CS: Citrate synthase | Acetyl-CoA + H2O + Oxaloacetate -> Citrate + CoA + H+ | cytosol | 2.3.3.3 | WP_031445087.1 | -
ACONT: Aconitase | Citrate <-> Isocitrate | cytosol | 4.2.1.3 | WP_093978973.1 or WP_093980382.1 | -
ACONTb: Aconitase (half-reaction B, Isocitrate hydro-lyase) | Cis-Aconitate + H2O <-> Isocitrate | cytosol | 4.2.1.3 | WP_093978973.1 | -
ICDHyr: Isocitrate dehydrogenase (NADP) | Isocitrate + NADP+ <-> 2-Oxoglutarate + CO2 + NADPH | cytosol | 1.1.1.42 | WP_093980218.1 | -
AKGDH: 2-Oxogluterate dehydrogenase | 2-Oxoglutarate + CoA + NAD+ -> CO2 + NADH + Succinyl-CoA | cytosol | 2.3.1.61 | WP_031442355.1 and WP_093978363.1 and WP_093979798.1 | -
OXGDC: 2 oxoglutarate decarboxylase | 2-Oxoglutarate + H+ -> CO2 + Succinic semialdehyde | cytosol | 4.1.1.71 | WP_093979845.1 | -
ACONTa: Aconitase (half-reaction A, Citrate hydro-lyase) | Citrate <-> Cis-Aconitate + H2O | cytosol | 4.2.1.3 | WP_093978973.1 | -